L-kynurenine degradation in Idiomarina seosinensis

Class: Amino-acid degradation. Proteins placed by automatic annotation (unreviewed entries).

Sub-pathway: L-alanine and anthranilate from L-kynurenine
Step 1 of 1: kynureninase (EC 3.7.1.3). Genes: kynU (CWI81_09735, A0A432ZBF3)
  3-hydroxy-L-kynurenine + H2O = 3-hydroxyanthranilate + L-alanine + H(+) [RHEA:25143]
  L-kynurenine + H2O = anthranilate + L-alanine + H(+) [RHEA:16813]
